Organism: Cytobacillus oceanisediminis. Proteins placed by automatic annotation (unreviewed entries).

Sub-pathway: D-glyceraldehyde 3-phosphate and glycerone phosphate from D-glucose
Step 2 of 4: glucose-6-phosphate isomerase (EC 5.3.1.9). Genes: pgi (IQ19_05515, A0A562J3Z8), pgi (IQ19_05110, A0A562J6W7)
  alpha-D-glucose 6-phosphate = beta-D-fructose 6-phosphate [RHEA:11816]
Step 3 of 4: 6-phosphofructokinase (EC 2.7.1.11). Genes: pfkA (IQ19_03514, A0A562JN94)
  beta-D-fructose 6-phosphate + ATP = beta-D-fructose 1,6-bisphosphate + ADP + H(+) [RHEA:16109]

Sub-pathway: D-glyceraldehyde 3-phosphate from glycerone phosphate
Step 1 of 1: triose-phosphate isomerase (EC 5.3.1.1). Genes: tpiA (IQ19_01137, A0A562K3Q9)
  D-glyceraldehyde 3-phosphate = dihydroxyacetone phosphate [RHEA:18585]

Sub-pathway: pyruvate from D-glyceraldehyde 3-phosphate
Step 2 of 5: phosphoglycerate kinase (EC 2.7.2.3). Genes: pgk (IQ19_01136, A0A562K382)
  (2R)-3-phosphoglycerate + ATP = (2R)-3-phospho-glyceroyl phosphate + ADP [RHEA:14801]
Step 3 of 5: phosphoglycerate mutase (2,3-diphosphoglycerate-dependent) (EC 5.4.2.11); phosphoglycerate mutase (2,3-diphosphoglycerate-independent) (EC 5.4.2.12). Genes: gpmI (IQ19_01138, A0A562K3S7)
  (2R)-2-phosphoglycerate = (2R)-3-phosphoglycerate [RHEA:15901]
Step 4 of 5: phosphopyruvate hydratase (EC 4.2.1.11). Genes: eno (IQ19_01139, A0A562K3T6)
  (2R)-2-phosphoglycerate = phosphoenolpyruvate + H2O [RHEA:10164]
Step 5 of 5: pyruvate kinase (EC 2.7.1.40). Genes: IQ19_03513 (A0A562JMY7)
  pyruvate + ATP = phosphoenolpyruvate + ADP + H(+) [RHEA:18157]

Pathway: glycolysis (carbohydrate degradation) in Cytobacillus oceanisediminis.
